Organism: Thiocapsa marina 5811. Proteins placed by automatic annotation (unreviewed entries).

Member: glutathione gamma-glutamate hydrolase (EC 3.4.19.13); gamma-glutamyltransferase (EC 2.3.2.2). Genes: ThimaDRAFT_2651 (F9UCJ9)
  an S-substituted glutathione + H2O = an S-substituted L-cysteinylglycine + L-glutamate [RHEA:59468]
  glutathione + H2O = L-cysteinylglycine + L-glutamate [RHEA:28807]
  an N-terminal (5-L-glutamyl)-[peptide] + an alpha-amino acid = 5-L-glutamyl amino acid + an N-terminal L-alpha-aminoacyl-[peptide] [RHEA:23904]

Pathway: glutathione metabolism (sulfur metabolism) in Thiocapsa marina 5811.
